A/V-type ATP synthase in Candidatus Peribacteria bacterium

Genome GCA_023038255.1 (Other_Bacteria); 7 of 8 orthologous groups present.

- NtpA, Archaeal/vacuolar-type H+-ATPase catalytic subunit A/Vma1 (COG1155; EC 7.1.2.2): K8942_00725 (UPA22722.1, 586 aa)
- NtpB, Archaeal/vacuolar-type H+-ATPase subunit B/Vma2 (COG1156; EC 7.1.2.2): K8942_00730 (UPA22723.1, 472 aa)
- NtpI, Archaeal/vacuolar-type H+-ATPase subunit I/STV1 (COG1269; EC 7.1.2.2): K8942_00700 (UPA22718.1, 586 aa)
- NtpE, Archaeal/vacuolar-type H+-ATPase subunit E/Vma4 (COG1390; EC 7.1.2.2): K8942_00710 (UPA22719.1, 183 aa)
- NtpD, Archaeal/vacuolar-type H+-ATPase subunit D/Vma8 (COG1394; EC 7.1.2.2): K8942_00735 (UPA22724.1, 217 aa)
- NtpF, Archaeal/vacuolar-type H+-ATPase subunit F/Vma7 (COG1436; EC 7.1.2.2): K8942_00720 (UPA22721.1, 115 aa)
- NtpC, Archaeal/vacuolar-type H+-ATPase subunit C/Vma6 (COG1527; EC 7.1.2.2): K8942_00715 (UPA22720.1, 333 aa)
Not found in this genome: NtpH (COG2811)
